7,8-dihydroneopterin triphosphate biosynthesis in Stackebrandtia endophytica

Class: Cofactor biosynthesis. Proteins placed by automatic annotation (unreviewed entries).

Sub-pathway: 7,8-dihydroneopterin triphosphate from GTP
Step 1 of 1: GTP cyclohydrolase I (EC 3.5.4.16). Genes: folE (FB566_3509, A0A543AZC2)
  GTP + H2O = 7,8-dihydroneopterin 3'-triphosphate + formate + H(+) [RHEA:17473]
